Organism: Teichococcus deserti. Proteins placed by automatic annotation (unreviewed entries).

Sub-pathway: L-serine from 3-phospho-D-glycerate
Step 2 of 3: phosphoserine transaminase (EC 2.6.1.52). Genes: BKE38_24370 (A0A1V2GY92)
  O-phospho-L-serine + 2-oxoglutarate = 3-phosphooxypyruvate + L-glutamate [RHEA:14329]
Step 3 of 3: phosphoserine phosphatase (EC 3.1.3.3). Genes: BKE38_10460 (A0A1V2H385)
  O-phospho-D-serine + H2O = D-serine + phosphate [RHEA:24873]
  O-phospho-L-serine + H2O = L-serine + phosphate [RHEA:21208]

Pathway: L-serine biosynthesis (amino-acid biosynthesis) in Teichococcus deserti.
